Cox14
Organism: Mus musculus (translated from human by orthology)
Evidence: text mining, prediction, high-throughput screens or automatic expansion of pathway diagrams; not curated as such by hand
Identifier: Q8BH51
Protein name: Cytochrome c oxidase assembly protein COX14

Text-mined or predicted regulation:
- Transcription factors without a cited paper, each regulates transcription of Cox14: Ctcf, Rfx5 [ENCODE-proximal]; Foxp1 [PAZAR, DoRothEA confidence D]